Alanine, aspartate and glutamate metabolism - Paenibacillus konkukensis
KEGG pathway pkp00250
Organism: Paenibacillus konkukensis (Prokaryotes > Bacteria > Bacilli > Paenibacillus)
The steps and any description are KEGG's general ones. This genome's genes are matched to them by orthology.
Class: Metabolism > Amino acid metabolism

## Reactions
- L-Glutamate <=> Ammonia + 2-Oxoglutarate. L-Glutamate + NADP+ + H2O <=> 2-Oxoglutarate + Ammonia + NADPH + H+ (R00248, EC 1.4.1.13, 1.4.1.4). Catalysed by glutamate dehydrogenase (NADP+): gdhA (SK3146_00268); glutamate synthase (NADPH) large chain: gltA_2 (SK3146_03219).
- L-Glutamine + 2-Oxoglutarate => L-Glutamate. 2 L-Glutamate + NADP+ <=> L-Glutamine + 2-Oxoglutarate + NADPH + H+ (R00114, EC 1.4.1.13). Catalysed by glutamate synthase (NADPH) large chain: gltA_2.
- L-Glutamate => L-Glutamine. ATP + L-Glutamate + Ammonia <=> ADP + Orthophosphate + L-Glutamine (R00253, EC 6.3.1.2). Catalysed by glutamine synthetase: glnA_1 (SK3146_00607), glnA_2 (SK3146_00818), glnA_3 (SK3146_05322).
- L-Glutamine => Ammonia + L-Glutamate. L-Glutamine + H2O <=> L-Glutamate + Ammonia (R00256, EC 3.5.1.2, 6.3.5.5). Catalysed by glutaminase: glsA (SK3146_05357); carbamoyl-phosphate synthase large subunit: carB (SK3146_06382); carbamoyl-phosphate synthase small subunit: carA (SK3146_06381); phosphoribosylformylglycinamidine synthase subunit PurQ / glutaminase: purQ (SK3146_04537).
- L-Glutamine => Carbamoyl phosphate. 2 ATP + L-Glutamine + HCO3- + H2O <=> 2 ADP + Orthophosphate + L-Glutamate + Carbamoyl phosphate (R00575, EC 6.3.5.5). Catalysed by carbamoyl-phosphate synthase large subunit: carB; carbamoyl-phosphate synthase small subunit: carA.
- 2-Oxoglutaramate => 2-Oxoglutarate. 2-Oxoglutaramate + H2O <=> 2-Oxoglutarate + Ammonia (R00269, EC 3.5.1.3). Catalysed by omega-amidase: SK3146_06395.
- L-Glutamine => D-Glucosamine 6-phosphate. L-Glutamine + D-Fructose 6-phosphate <=> L-Glutamate + D-Glucosamine 6-phosphate (R00768, EC 2.6.1.16). Catalysed by glutamine---fructose-6-phosphate transaminase (isomerizing): glmS_1 (SK3146_00920), glmS_2 (SK3146_04325), glmS_3 (SK3146_04480).
- L-Glutamine => 5-Phosphoribosylamine. 5-Phosphoribosylamine + Diphosphate + L-Glutamate <=> L-Glutamine + 5-Phospho-alpha-D-ribose 1-diphosphate + H2O (R01072, EC 2.4.2.14). Catalysed by amidophosphoribosyltransferase: purF (SK3146_04539).
- (S)-1-Pyrroline-5-carboxylate <=> L-Glutamate. (S)-1-Pyrroline-5-carboxylate + NAD+ + 2 H2O <=> L-Glutamate + NADH + H+ (R00707, EC 1.2.1.88). Catalysed by 1-pyrroline-5-carboxylate dehydrogenase: rocA1_2 (SK3146_06758).
- (S)-1-Pyrroline-5-carboxylate <=> L-Glutamate. (S)-1-Pyrroline-5-carboxylate + NADP+ + 2 H2O <=> L-Glutamate + NADPH + H+ (R00708, EC 1.2.1.88). Catalysed by 1-pyrroline-5-carboxylate dehydrogenase: rocA1_2.
- Pyruvate => L-Alanine. L-Alanine + NAD+ + H2O <=> Pyruvate + Ammonia + NADH + H+ (R00396, EC 1.4.1.1). Catalysed by alanine dehydrogenase: ald_1 (SK3146_01174), ald_2 (SK3146_01297).
- 2-Oxosuccinamate => Oxaloacetate. 2-Oxosuccinamate + H2O <=> Oxaloacetate + Ammonia (R00348, EC 3.5.1.3). Catalysed by omega-amidase: SK3146_06395.
- L-Aspartate => Oxaloacetate. L-Aspartate + H2O + Oxygen <=> Oxaloacetate + Ammonia + Hydrogen peroxide (R00357, EC 1.4.3.16). Catalysed by L-aspartate oxidase: nadB (SK3146_04189).
- L-Asparagine => L-Aspartate. L-Asparagine + H2O <=> L-Aspartate + Ammonia (R00485, EC 3.5.1.1). Catalysed by L-asparaginase: ansA (SK3146_06332).
- L-Aspartate => Fumarate. L-Aspartate <=> Fumarate + Ammonia (R00490, EC 4.3.1.1). Catalysed by aspartate ammonia-lyase: aspA (SK3146_04426).
- L-Aspartate <=> L-Asparagine. ATP + L-Aspartate + L-Glutamine + H2O <=> AMP + Diphosphate + L-Asparagine + L-Glutamate (R00578, EC 6.3.5.4). Catalysed by asparagine synthase (glutamine-hydrolysing): asnO_1 (SK3146_04968), asnB (SK3146_05499), asnO_2 (SK3146_06004).
- L-Aspartate => N6-(1,2-Dicarboxyethyl)-AMP. GTP + IMP + L-Aspartate <=> GDP + Orthophosphate + N6-(1,2-Dicarboxyethyl)-AMP (R01135, EC 6.3.4.4). Catalysed by adenylosuccinate synthase: purA_1 (SK3146_02023), purA_2 (SK3146_03775).
- N6-(1,2-Dicarboxyethyl)-AMP => Fumarate. N6-(1,2-Dicarboxyethyl)-AMP <=> Fumarate + AMP (R01083, EC 4.3.2.2). Catalysed by adenylosuccinate lyase: purB (SK3146_04534).
- L-Aspartate => N-Carbamoyl-L-aspartate. Carbamoyl phosphate + L-Aspartate <=> Orthophosphate + N-Carbamoyl-L-aspartate (R01397, EC 2.1.3.2). Catalysed by aspartate carbamoyltransferase catalytic subunit: pyrB (SK3146_06379).
- L-Aspartate => N-(L-Arginino)succinate. ATP + L-Citrulline + L-Aspartate <=> AMP + Diphosphate + N-(L-Arginino)succinate (R01954, EC 6.3.4.5). Catalysed by argininosuccinate synthase: argG (SK3146_03621).
- N-(L-Arginino)succinate => Fumarate. N-(L-Arginino)succinate <=> Fumarate + L-Arginine (R01086, EC 4.3.2.1). Catalysed by argininosuccinate lyase: argH1 (SK3146_03620).
